# DNA damage response > homologous recombination repair (HR) > Smc5-Smc6 complex > NSE5-NSE6 subcomplex > component NSE5

Organism: Oryza sativa ssp. japonica
Source: MapMan bin assignment (PLAZA 5.0)

Genes assigned to this bin (1):
- LOC4327689 (uncharacterized LOC4327689)

Identifier: 14.3.6.3.1
Parent bin: DNA damage response > homologous recombination repair (HR) > Smc5-Smc6 complex > NSE5-NSE6 subcomplex
